# Protein homeostasis > ubiquitin-proteasome system > N-degron pathways > Arg/N-degron pathway > Arg/N-recognin activities > type-I-residues E3 ubiquitin ligase (PRT6)

Organism: Utricularia gibba
Source: MapMan bin assignment (PLAZA 5.0)

Genes assigned to this bin (1):
- unitig_0.g702

Identifier: 19.2.1.2.2.1
Parent bin: Protein homeostasis > ubiquitin-proteasome system > N-degron pathways > Arg/N-degron pathway > Arg/N-recognin activities
